Gap-filling DNA repair synthesis and ligation in GG-NER

Organism: Rattus norvegicus
Source: Reactome R-RNO-5696397; GO: nucleotide-excision repair, DNA gap filling (GO:0006297)

Inferred computationally, by protein orthology, from the curated human pathway; names of forms and residue numbers follow that pathway's proteins.

Part of: Global Genome Nucleotide Excision Repair (GG-NER)

Evidence (PubMed): 19279666, 26131740, 22127868, 20227374

Steps:

1. Repair DNA synthesis of ~27-30 bases long patch by POLD, POLE or POLK in GG-NER
Reaction: dNTP + (PCNA:POLD,POLE), (MonoUb:K164-PCNA:POLK):RPA:RFC:Incised DNA without lesion => PPi + (PCNA:POLD,POLE), (MonoUb:K164-PCNA:POLK):RPA:RFC:SSB-dsDNA
Takes place in: nucleoplasm
Catalysed by: (PCNA:POLD,POLE), (MonoUb:K164-PCNA:POLK):RPA:RFC:Incised DNA without lesion, DNA-directed DNA polymerase activity (active unit: POLD,POLE) (EC 2.7.7.7)
Where:
  dNTP = 2'-deoxyribonucleoside triphosphate
  (PCNA:POLD,POLE), (MonoUb:K164-PCNA:POLK):RPA:RFC:Incised DNA without lesion = complex of incised DNA without lesion, (PCNA:POLD,POLE), (MonoUb:K164-PCNA:POLK):RPA:RFC
  (PCNA:POLD,POLE), (MonoUb:K164-PCNA:POLK):RPA:RFC = complex of RFC Heteropentamer, (PCNA:POLD,POLE),(MonoUb:K164-PCNA:POLK), RPA heterotrimer
  RFC Heteropentamer = complex of RFC5, RFC1, RFC3, RFC4, RFC2
  (PCNA:POLD,POLE),(MonoUb:K164-PCNA:POLK) = any of PCNA:POLD,POLE, MonoUb:K164-PCNA homotrimer:POLK
  PCNA:POLD,POLE = complex of POLD,POLE, PCNA homotrimer
  POLD,POLE = any of DNA Polymerase delta tetramer, DNA polymerase epsilon
  DNA Polymerase delta tetramer = complex of POLD3, POLD4, POLD1, POLD2
  DNA polymerase epsilon = complex of POLE, POLE3, POLE4, POLE2
  PCNA homotrimer = complex of 3 PCNA
  MonoUb:K164-PCNA homotrimer:POLK = complex of POLK, MonoUb:K164-PCNA homotrimer
  MonoUb:K164-PCNA homotrimer = complex of 2 PCNA, MonoUb:K164-PCNA
  MonoUb:K164-PCNA = complex of MonoUb-K164-PCNA, Ubiquitin
  MonoUb-K164-PCNA: with ubiquitinylated lysine at 164
  Ubiquitin = any of Uba52(1-76), Ubc(1-76), UBB(1-76), Rps27a(1-76)
  RPA heterotrimer = complex of RPA1, RPA3, RPA2
  (PCNA:POLD,POLE), (MonoUb:K164-PCNA:POLK):RPA:RFC:SSB-dsDNA = complex of (PCNA:POLD,POLE), (MonoUb:K164-PCNA:POLK):RPA:RFC, Ghost homologue of SSB-dsDNA
Evidence (PubMed): 19279666, 9875289, 21282463, 20227374
Follows, from another pathway: 3'-incision of DNA by ERCC5 (XPG) in GG-NER (in Dual Incision in GG-NER)

Participating genes (22): Pcna, Pold1, Pold2, Pold3, Pold4, Pole, Pole2, Pole3, Pole4, Polk, Rfc1, Rfc2, Rfc3, Rfc4, Rfc5, Rpa1, Rpa2, Rpa3, Rps27a, Uba52, Ubb, Ubc